MapMan bin: Cell division > plastid division > thylakoid organisation > regulatory protein (EMB1303)
Species: Zea mays
Database: MapMan bin assignment (MapMan store resource 537)
Identifier: 13.5.3.8
Parent bin: Cell division > plastid division > thylakoid organisation

Genes assigned to this bin (2):
- LOC100304071 (uncharacterized LOC100304071)
- LOC100274890 (uncharacterized LOC100274890)
